Fc gamma R-mediated phagocytosis - Echinops telfairi (small Madagascar hedgehog)
KEGG pathway etf04666
Organism: Echinops telfairi (small Madagascar hedgehog) (Eukaryotes > Animals > Mammals > other Eutheria)
Projected from a reference pathway through KEGG orthologs, so not all of it need apply to this organism.
Class: Organismal Systems > Immune system

Phagocytosis plays an essential role in host-defense mechanisms through the uptake and destruction of infectious pathogens. Specialized cell types including macrophages, neutrophils, and monocytes take part in this process in higher organisms. After opsonization with antibodies (IgG), foreign extracellular materials are recognized by Fc gamma receptors. Cross-linking of Fc gamma receptors initiates a variety of signals mediated by tyrosine phosphorylation of multiple proteins, which lead through the actin cytoskeleton rearrangements and membrane remodeling to the formation of phagosomes. Nascent phagosomes undergo a process of maturation that involves fusion with lysosomes. The acquisition of lysosomal proteases and release of reactive oxygen species are crucial for digestion of engulfed materials in phagosomes.

Interactions and regulation (reference wiring, genes placed by orthology):
* PTPRC activates HCK/LYN by dephosphorylation.
* HCK/LYN activates 101660563 [FCGR3] and GAB2 by phosphorylation.
* GAB2 binds PIK3CD group (PIK3CD, PIK3CA, PIK3CB, PIK3R1, PIK3R2, 101657368 [PIK3R1_2_3]).
* PIK3CD group activates PLCG1/PLCG2 by binding.
* PIK3CD group indirectly activates the complex of DNM2 + BIN1/AMPH.
* PIK3CD group activates Phosphatidylinositol-3,4,5-trisphosphate.
* Phosphatidylinositol-3,4,5-trisphosphate binds PLCG1/PLCG2.
* Phosphatidylinositol-3,4,5-trisphosphate activates PLD1/PLD2 and AKT2/AKT1/AKT3.
* Phosphatidylinositol-3,4,5-trisphosphate indirectly activates MYO10.
* AKT2/AKT1/AKT3 activates RPS6KB2/RPS6KB1.
* PLCG1/PLCG2 activates D-myo-Inositol 1,4,5-trisphosphate and Diacylglycerol.
* Diacylglycerol activates PRKCD/PRKCE.
* PRKCD/PRKCE inhibits MARCKSL1 by phosphorylation.
* PRKCD/PRKCE activates RAF1 and PLA2G6.
* RAF1 activates MAP2K1 by phosphorylation.
* MAP2K1 activates MAPK3/MAPK1 by phosphorylation.
* MAPK3/MAPK1 activates PLA2G4E group (PLA2G4E, PLA2G4D, PLA2G4F, PLA2G4A).
* PLA2G4E group activates Arachidonate.
* PLA2G6 activates Arachidonate.
* PLD1/PLD2 activates SPHK2/SPHK1.
* PLD1/PLD2 activates Phosphatidate.
* Phosphatidate activates PIP5K1C/PIP5K1B/PIP5K1A and PLPP1/PLPP3/PLPP2.
* PLPP1/PLPP3/PLPP2 activates Diacylglycerol.
* PIP5K1C/PIP5K1B/PIP5K1A activates 1-Phosphatidyl-D-myo-inositol 4,5-bisphosphate.
* 1-Phosphatidyl-D-myo-inositol 4,5-bisphosphate binds GSN/SCIN (indirect effect).
* 1-Phosphatidyl-D-myo-inositol 4,5-bisphosphate activates WAS.
* WAS activates ACTR2 group (ACTR2, ACTR3B, ACTR3, ARPC5L, ARPC5, ARPC4, ARPC3, ARPC1A, ARPC1B, ARPC2, 101646513 [ARPC1A_B]).
* SPHK2/SPHK1 activates Sphingosine 1-phosphate.
* 101660563 [FCGR3] binds SYK.
* 101660563 [FCGR3] binds CRK/CRKL (indirect effect).
* SYK activates PIK3CD group and PLCG1/PLCG2 by phosphorylation.
* SYK indirectly activates PLD1/PLD2, ARF6 and VAV3/VAV1/VAV2.
* ARF6 activates PLD1/PLD2 and PIP5K1C/PIP5K1B/PIP5K1A.
* VAV3/VAV1/VAV2 activates RAC1/RAC2.
* VAV3/VAV1/VAV2 indirectly activates CDC42/101644037 [CDC42].
* CDC42/101644037 [CDC42] activates the complex of WAS + VASP.
* RAC1/RAC2 activates PIP5K1C/PIP5K1B/PIP5K1A and PAK1.
* RAC1/RAC2 indirectly activates WASF1/WASF2/WASF3 and ARF6.
* WASF1/WASF2/WASF3 activates ACTR2 group.
* PAK1 activates LIMK1/LIMK2 by phosphorylation.
* LIMK1/LIMK2 inhibits CFL1 group (CFL1, CFL2, 101653954 [CFL], 101660056 [CFL], 123521884 [CFL]) by phosphorylation.
* CRK/CRKL activates DOCK1 by binding.
* DOCK1 activates RAC1/RAC2.
* FCGR2B binds INPP5D/INPPL1.
* Calcium cation activates PRKCA/PRKCB/PRKCG and GSN/SCIN.
* PRKCA/PRKCB/PRKCG activates PLA2G6 and NCF1.
* ASAP3/ASAP1/ASAP2 activates ARF6.

Genes:
* PIP5K1C (101658099): phosphatidylinositol 4-phosphate 5-kinase type-1 gamma [K00889; EC 2.7.1.68]
* PIP5K1B (101661139): phosphatidylinositol 4-phosphate 5-kinase type-1 beta [K00889; EC 2.7.1.68]
* PIP5K1A (101663584): phosphatidylinositol 4-phosphate 5-kinase type-1 alpha isoform X1 [K00889; EC 2.7.1.68]
* PIK3CD (101640675): phosphatidylinositol 4,5-bisphosphate 3-kinase catalytic subunit delta isoform [K00922; EC 2.7.1.153]
* PIK3CA (101641853): phosphatidylinositol 4,5-bisphosphate 3-kinase catalytic subunit alpha isoform [K00922; EC 2.7.1.153]
* PIK3CB (101654217): phosphatidylinositol 4,5-bisphosphate 3-kinase catalytic subunit beta isoform [K00922; EC 2.7.1.153]
* PLPP1 (101648040): phospholipid phosphatase 1 [K01080; EC 3.1.3.4, 3.1.3.113, 3.1.3.114, 3.1.3.115]
* PLPP3 (101648435): phospholipid phosphatase 3 isoform X1 [K01080; EC 3.1.3.4, 3.1.3.113, 3.1.3.114, 3.1.3.115]
* PLPP2 (101659589): phospholipid phosphatase 2 [K01080; EC 3.1.3.4, 3.1.3.113, 3.1.3.114, 3.1.3.115]
* PLD1 (101646573): phospholipase D1 isoform X2 [K01115; EC 3.1.4.4]
* PLD2 (101662946): phospholipase D2 isoform X1 [K01115; EC 3.1.4.4]
* PLCG1 (101651012): 1-phosphatidylinositol 4,5-bisphosphate phosphodiesterase gamma-1 [K01116; EC 3.1.4.11]
* PIK3R1 (101655654): phosphatidylinositol 3-kinase regulatory subunit alpha isoform X1 [K02649]
* 101657368: phosphoinositide-3-kinase regulatory subunit alpha/beta/delta [K02649]
* PIK3R2 (101659995): phosphatidylinositol 3-kinase regulatory subunit beta [K02649]
* PRKCA (101638289): protein kinase C alpha type [K02677; EC 2.7.11.13]
* INPP5D (101655525): phosphatidylinositol 3,4,5-trisphosphate 5-phosphatase 1 [K03084; EC 3.1.3.86]
* RAF1 (101656360): RAF proto-oncogene serine/threonine-protein kinase isoform X3 [K04366; EC 2.7.11.1]
* MAP2K1 (101650474): dual specificity mitogen-activated protein kinase kinase 1 [K04368; EC 2.7.12.2]
* MAPK3 (101648971): mitogen-activated protein kinase 3 [K04371; EC 2.7.11.24]
* MAPK1 (101661786): mitogen-activated protein kinase 1 [K04371; EC 2.7.11.24]
* RAC1 (101644576): ras-related C3 botulinum toxin substrate 1 [K04392]
* 101644037: cell division control protein 42 homolog [K04393]
* CDC42 (101647533): cell division control protein 42 homolog [K04393]
* PAK1 (101645746): serine/threonine-protein kinase PAK 1 [K04409; EC 2.7.11.1]
* CRK (101644047): adapter molecule crk [K04438]
* CRKL (101660211): crk-like protein [K04438]
* AKT2 (101643102): RAC-beta serine/threonine-protein kinase [K04456; EC 2.7.11.1]
* AKT1 (101649881): RAC-alpha serine/threonine-protein kinase [K04456; EC 2.7.11.1]
* AKT3 (101655315): RAC-gamma serine/threonine-protein kinase isoform X1 [K04456; EC 2.7.11.1]
* RPS6KB2 (101652873): ribosomal protein S6 kinase beta-2 [K04688; EC 2.7.11.1]
* RPS6KB1 (101653358): ribosomal protein S6 kinase beta-1 isoform X1 [K04688; EC 2.7.11.1]
* SPHK2 (101647651): sphingosine kinase 2 isoform X2 [K04718; EC 2.7.1.91]
* SPHK1 (101653999): sphingosine kinase 1 [K04718; EC 2.7.1.91]
* VAV3 (101638863): guanine nucleotide exchange factor VAV3 [K05730]
* VAV1 (101639268): proto-oncogene vav [K05730]
* VAV2 (101656425): guanine nucleotide exchange factor VAV2 [K05730]
* LIMK1 (101652935): LIM domain kinase 1 [K05743; EC 2.7.11.1]
* LIMK2 (101646862): LIM domain kinase 2 [K05744; EC 2.7.11.1]
* WAS (101643118): wiskott-Aldrich syndrome protein [K05747]
* WASF2 (101654813): wiskott-Aldrich syndrome protein family member 2 [K05748]
* WASF1 (101661292): wiskott-Aldrich syndrome protein family member 1 isoform X1 [K05753]
* ARPC5L (101656758): actin-related protein 2/3 complex subunit 5-like protein [K05754]
* ARPC5 (101659744): actin-related protein 2/3 complex subunit 5 [K05754]
* ARPC4 (101642236): actin-related protein 2/3 complex subunit 4 [K05755]
* ARPC3 (101659331): actin-related protein 2/3 complex subunit 3 [K05756]
* 101646513: actin-related protein 2/3 complex subunit 1A-like [K05757]
* ARPC1A (101662442): actin-related protein 2/3 complex subunit 1A [K05757]
* ARPC1B (101662763): actin-related protein 2/3 complex subunit 1B [K05757]
* ARPC2 (101659096): actin-related protein 2/3 complex subunit 2 [K05758]
* CFL1 (101640726): cofilin-1 [K05765]
* CFL2 (101652781): cofilin-2 [K05765]
* 101653954: cofilin-1-like [K05765]
* 101660056: cofilin-1-like [K05765]
* 123521884: cofilin-1-like [K05765]
* GSN (101638512): gelsolin [K05768]
* SCIN (101655969): adseverin [K05768]
* LYN (101662820): tyrosine-protein kinase Lyn isoform X1 [K05854; EC 2.7.10.2]
* SYK (101654763): tyrosine-protein kinase SYK [K05855; EC 2.7.10.2]
* PLCG2 (101644253): 1-phosphatidylinositol 4,5-bisphosphate phosphodiesterase gamma-2 [K05859; EC 3.1.4.11]
* PRKCD (101650810): protein kinase C delta type [K06068; EC 2.7.11.13]
* WASF3 (101660319): wiskott-Aldrich syndrome protein family member 3 isoform X1 [K06083]
* VASP (101661427): vasodilator-stimulated phosphoprotein isoform X1 [K06274]
* 101660563: low affinity immunoglobulin gamma Fc region receptor III-B-like [K06463]
* PTPRC (101656138): receptor-type tyrosine-protein phosphatase C [K06478; EC 3.1.3.48]
* RAC2 (101656762): ras-related C3 botulinum toxin substrate 2 [K07860]
* ARF6 (101645468): ADP-ribosylation factor 6 [K07941]
* NCF1 (101654504): LOW QUALITY PROTEIN: neutrophil cytosol factor 1 [K08011]
* GAB2 (101647958): GRB2-associated-binding protein 2 [K08091]
* HCK (101646312): tyrosine-protein kinase HCK [K08893; EC 2.7.10.2]
* ASAP3 (101643928): Arf-GAP with SH3 domain, ANK repeat and PH domain-containing protein [K12488]
* ASAP1 (101647794): Arf-GAP with SH3 domain, ANK repeat and PH domain-containing protein [K12488]
* ASAP2 (101651917): Arf-GAP with SH3 domain, ANK repeat and PH domain-containing protein [K12488]
* MYO10 (101653611): myosin X [K12559]
* FCGR2B (101660247): low affinity immunoglobulin gamma Fc region receptor II-b isoform X1 [K12560]
* BIN1 (101647624): amphiphysin [K12562]
* AMPH (101648488): amphiphysin [K12562]
* MARCKSL1 (101663925): MARCKS-related protein [K13536]
* DOCK1 (101664536): dedicator of cytokinesis protein 1 [K13708]
* INPPL1 (101641542): phosphatidylinositol 3,4,5-trisphosphate 5-phosphatase 2 [K15909; EC 3.1.3.86]
* PLA2G4E (101643951): cytosolic phospholipase A2 epsilon isoform X1 [K16342; EC 3.1.1.4]
* PLA2G4D (101644594): cytosolic phospholipase A2 delta [K16342; EC 3.1.1.4]
* PLA2G4F (101645229): cytosolic phospholipase A2 zeta [K16342; EC 3.1.1.4]
* PLA2G4A (101653474): cytosolic phospholipase A2 [K16342; EC 3.1.1.4]
* PLA2G6 (101638035): 85/88 kDa calcium-independent phospholipase A2 isoform X2 [K16343; EC 3.1.1.4]
* ACTR2 (101663740): actin-related protein 2 isoform X1 [K17260]
* PRKCE (101645703): protein kinase C epsilon type isoform X1 [K18050; EC 2.7.11.13]
* ACTR3B (101638364): actin-related protein 3B isoform X1 [K18584]
* ACTR3 (101658709): actin-related protein 3 [K18584]
* PRKCB (101657103): protein kinase C beta type [K19662; EC 2.7.11.13]
* PRKCG (101651846): protein kinase C gamma type [K19663; EC 2.7.11.13]
* DNM2 (101648638): dynamin-2 [K23484; EC 3.6.5.5]
